A KEGG organism pathway
Organism: Leisingera sp. NJS204 (Prokaryotes > Bacteria > Alphaproteobacteria > Leisingera)
Derived from the reference map by orthology, which does not show that the pathway is active here.

## Reactions
D-Glucose 1-phosphate => dTDP-glucose. dTTP + D-Glucose 1-phosphate <=> Diphosphate + dTDP-glucose (R02328, EC 2.7.7.24). Catalysed by glucose-1-phosphate thymidylyltransferase: rfbA (ETW24_22560).
dTDP-glucose => dTDP-4-oxo-6-deoxy-D-glucose. dTDP-glucose <=> dTDP-4-oxo-6-deoxy-D-glucose + H2O (R06513, EC 4.2.1.46). Catalysed by dTDP-glucose 4,6-dehydratase: rfbB (ETW24_22575).

Name of this pathway: Acarbose and validamycin biosynthesis - Leisingera sp. NJS204
KEGG pathway lej00525
Class: Metabolism > Biosynthesis of other secondary metabolites
